Organism: Schrenkiella parvula
Source: MapMan bin assignment (PLAZA 5.0)

Genes assigned to this bin (6):
Sp2g16460, Sp1g08030, Sp6g30870, Sp7g01140, Sp7g06340, Sp1g23480

MapMan bin: Carbohydrate metabolism > oxidative pentose phosphate pathway > oxidative phase > glucose-6-phosphate dehydrogenase
Identifier: 3.9.1.1
Parent bin: Carbohydrate metabolism > oxidative pentose phosphate pathway > oxidative phase
